Aminosugar metabolism in Shewanella halifaxensis HAW EB4
Subsystem of AGORA2 Shewanella halifaxensis HAW EB4, a genome-scale metabolic model of Shewanella halifaxensis HAW EB4, version 2.01. It holds 11 reactions and 11 genes.

reaction | equation | compartment | EC | gene rule | PMID
N-acetylneuraminate synthase | N-acetyl-D-mannosamine + H2O + Phosphoenolpyruvate => N-acetylneuraminate + phosphate | cytosol | 2.5.1.56, 4.1.3.19 | Shewanella_halifaxensis_HAW_EB4__.RAST.CDS.1504 | -
CMP Sialic Acid Synthase | N-acetylneuraminate + CTP => CMP-N-acetyl-beta-neuraminate(2-) + Diphosphate | cytosol | 2.7.7.43 | Shewanella_halifaxensis_HAW_EB4__.RAST.CDS.1498 or Shewanella_halifaxensis_HAW_EB4__.RAST.CDS.1496 | -
Hexosaminidase | N,N-diacetylchitobiose + H2O <=> 2 N-acetyl-D-glucosamine | cytosol | 3.2.1.52 | Shewanella_halifaxensis_HAW_EB4__.RAST.CDS.1229 | -
N-Acetylglucosamine Kinase | N-acetyl-D-glucosamine + ATP => N-acetyl-D-glucosamine 6-phosphate(2-) + ADP + H+ | cytosol | 2.7.1.59 | - | -
N-Acetylglucosamine-6-Phosphate Deacetylase | N-acetyl-D-glucosamine 6-phosphate(2-) + H2O => Acetate + D-Glucosamine 6-phosphate | cytosol | 3.5.1.25 | Shewanella_halifaxensis_HAW_EB4__.RAST.CDS.1232 | -
Glucosamine-6-Phosphate Deaminase | D-Glucosamine 6-phosphate + H2O => D-Fructose 6-phosphate + Ammonium | cytosol | 3.5.99.6 | Shewanella_halifaxensis_HAW_EB4__.RAST.CDS.879 | -
Glutamine-Fructose-6-Phosphate Transaminase | D-Fructose 6-phosphate + L-glutamine => D-Glucosamine 6-phosphate + L-glutamate | cytosol | 2.6.1.16 | Shewanella_halifaxensis_HAW_EB4__.RAST.CDS.4569 | -
UDP-N-Acetylglucosamine Diphosphorylase | N-Acetyl-D-glucosamine 1-phosphate + H+ + UTP => Diphosphate + UDP-N-acetyl-alpha-D-glucosamine(2-) | cytosol | 2.7.7.23 | Shewanella_halifaxensis_HAW_EB4__.RAST.CDS.4572 and Shewanella_halifaxensis_HAW_EB4__.RAST.CDS.4572 | -
UDP-N-Acetylglucosamine 4-Epimerase | UDP-N-acetyl-alpha-D-glucosamine(2-) <=> UDP-N-acetyl-D-galactosamine(2-) | cytosol | 5.1.3.7 | Shewanella_halifaxensis_HAW_EB4__.RAST.CDS.1634 | -
UDP-N-acetylglucosamine acyltransferase | (R)-3-Hydroxytetradecanoyl-[acyl-carrier protein] + UDP-N-acetyl-alpha-D-glucosamine(2-) <=> acyl carrier protein + UDP-3-O-(3-hydroxytetradecanoyl)-N-acetylglucosamine | cytosol | 2.3.1.129 | Shewanella_halifaxensis_HAW_EB4__.RAST.CDS.3170 | -
UDP-N-acetylglucosamine 1-carboxyvinyltransferase (EC 2.5.1.7) | Phosphoenolpyruvate + UDP-N-acetyl-alpha-D-glucosamine(2-) <=> phosphate + UDP-N-acetyl-3-O-(1-carboxyvinyl)-D-glucosamine | cytosol | 2.5.1.7 | Shewanella_halifaxensis_HAW_EB4__.RAST.CDS.3949 | -